One subsystem of Gut microbiome atlas model msp_0547, a genome-scale metabolic model of unclassified Prevotellaceae (metagenomic species pangenome msp_0547): 3 reactions.
The model file names no subsystems; reactions are grouped by the subsystem or pathway that their identifiers have in BiGG, VMH, KEGG or MetaCyc, so a group may be only a fragment of its pathway.

reaction | equation | compartment | EC | gene rule | PMID
L-Alanine racemase | L-Alanine <=> D-Alanine | cytosol | 5.1.1.1 | - | -
D-AlanineD-Alanine ligase (ADP-forming) | ATP + 2 D-Alanine => ADP + Phosphate + H+ + Ala-Ala | cytosol | 6.3.2.4 | - | -
D-Alanine:poly(ribitol phosphate) ligase (AMP-forming) | ATP + D-Alanine + (Ribitol phosphate)n <=> PPi + AMP + O-D-Alanyl-poly(ribitol phosphate) | cytosol | 6.1.1.13 | - | -

Subsystem: D-Alanine metabolism